A KEGG organism pathway
Organism: Nakamurella antarctica (Prokaryotes > Bacteria > Actinomycetota > Nakamurella)
The steps and any description are KEGG's general ones. This genome's genes are matched to them by orthology.
Only part of this genome's gene assignments is listed here.

Genes
* dnaK (EH165_14135): molecular chaperone DnaK [K04043]
* groL (EH165_02795): chaperonin GroEL [K04077; EC 5.6.1.7]
* groL (EH165_11400): chaperonin GroEL [K04077; EC 5.6.1.7]
* htpG (EH165_15005): molecular chaperone HtpG [K04079]

This pathway is Integrated stress response (ISR) signaling pathway - Nakamurella antarctica.
KEGG pathway nak04156
Class: Cellular Processes > Cell growth and death
